Organism: Longimicrobium terrae. Proteins placed by automatic annotation (unreviewed entries).

Sub-pathway: phenylpyruvate from prephenate
Step 1 of 1: prephenate dehydratase (EC 4.2.1.51). Genes: pheA (HNQ61_002760, A0A841GZH8)
  prephenate + H(+) = 3-phenylpyruvate + CO2 + H2O [RHEA:21648]

Pathway: L-phenylalanine biosynthesis (amino-acid biosynthesis) in Longimicrobium terrae.
